Organism: Chryseobacterium oranimense. Proteins placed by automatic annotation (unreviewed entries).

Sub-pathway: XMP from IMP
Step 1 of 1: IMP dehydrogenase (EC 1.1.1.205). Genes: guaB (SAMN05421866_4236, A0A1M5WYE4)
  IMP + NAD(+) + H2O = XMP + NADH + H(+) [RHEA:11708]

Pathway: XMP biosynthesis via de novo pathway (purine metabolism) in Chryseobacterium oranimense.
